Minicystis-rosea (paromita98/RECONSTRUCTION-OF-GENOME-SCALE-METABOLIC-MODEL): seleno-amino acid detoxification and volatilization I
Organism: Minicystis rosea
6 reactions and 5 genes.

1. S-Adenosyl-L-methionine:L-methionine S-methyltransferase, EC 2.1.1.12
   L-Methionine + S-Adenosyl-L-methionine ⇌ S-Adenosyl-homocysteine + S-Methyl-L-methionine  (cytosol)

2. L-methionine methanethiol-lyase (deaminating;2-oxobutanoate-forming), EC 4.4.1.11
   H2O + L-Methionine → NH3 + MTTL + 2-Oxobutyrate  (cytosol)
   Genes: NZ_CP016211_1_13110955_13112082 or NZ_CP016211_1_5854424_5853300 or NZ_CP016211_1_9804718_9805869

3. Selenomethionine methanethiol-lyase (deaminating), EC 4.4.1.1, 4.2.1.15
   H2O + Selenomethionine ⇌ NH3 + 2-Oxobutyrate + Methaneselenol  (cytosol)
   Genes: NZ_CP016211_1_13110955_13112073 or NZ_CP016211_1_5854424_5853300 or NZ_CP016211_1_9804865_9805869

4. L-methionine methanethiol-lyase, EC 4.4.1.11
   L-Methionine ⇌ MTTL + 2-Aminobut-2-enoate  (cytosol)
   Genes: NZ_CP016211_1_13110955_13112082 or NZ_CP016211_1_5854424_5853300 or NZ_CP016211_1_9804718_9805869

5. 2-Aminobut-2-enoate aminohydrolase (spontaneous), EC 4.4.1.1, 4.2.1.15
   H2O + 2-Aminobut-2-enoate → NH3 + 2-Oxobutyrate  (cytosol)
   Genes: NZ_CP016211_1_13110955_13112073 or NZ_CP016211_1_5854424_5853300 or NZ_CP016211_1_9804865_9805869

6. S-Adenosyl-L-methionine:L-methionine S-methyltransferase, EC 2.1.1.12
   S-Adenosyl-L-methionine + Selenomethionine → S-Adenosyl-homocysteine + Se-Methylselenomethionine  (cytosol)